A KEGG organism pathway
Organism: Centruroides vittatus (striped bark scorpion) (Eukaryotes > Animals > other Arthropods > Chelicerates)
Derived from the reference map by orthology, which does not show that the pathway is active here.
Only part of this genome's gene assignments is listed here.

Genes:
- 136971888: ubiquitin-conjugating enzyme E2 R [K02207; EC 2.3.2.23]
- RpL40 (136980027): ubiquitin-large subunit ribosomal protein L40e [K02927]
- RpS27A (136969601): ubiquitin-small subunit ribosomal protein S27Ae [K02977]
- 136984916: S-phase kinase-associated protein 1 [K03094]
- Uba1 (136981609): ubiquitin-activating enzyme E1 [K03178; EC 6.2.1.45]
- Cul1 (136979301): cullin 1 [K03347]
- shtd (136974291): anaphase-promoting complex subunit 1 [K03348]
- mr (136986601): anaphase-promoting complex subunit 2 [K03349]
- Cdc27 (136970306): anaphase-promoting complex subunit 3 [K03350]
- APC4 (136989308): anaphase-promoting complex subunit 4 [K03351]
- ida (136969946): anaphase-promoting complex subunit 5 [K03352]
- Cdc16 (136983528): anaphase-promoting complex subunit 6 [K03353]
- APC7 (136972976): anaphase-promoting complex subunit 7 [K03354]
- Cdc23 (136968192): anaphase-promoting complex subunit 8 [K03355]
- APC10 (136988609): anaphase-promoting complex subunit 10 [K03357]
- lmgA (136984814): anaphase-promoting complex subunit 11 [K03358]
- slmb (136977791): F-box and WD-40 domain protein 1/11 [K03362]
- 136971942: LOW QUALITY PROTEIN: cell division cycle protein 20 homolog [K03363]
- fzr (136968274): cell division cycle 20-like protein 1, cofactor of APC complex [K03364]
- Roc1a (136982268): E3 ubiquitin-protein ligase RBX1 [K03868; EC 2.3.2.32]
- 136982293: E3 ubiquitin-protein ligase RBX1 [K03868; EC 2.3.2.32]
- Cul3 (136968534): cullin 3 [K03869]
- 136978549: cullin 3 [K03869]
- Cul2 (136969147): cullin 2 [K03870]
- EloC (136983462): elongin-C [K03872]
- EloB (136972520): elongin-B [K03873]
- Skp2 (136982816): F-box and leucine-rich repeat protein 1 (S-phase kinase-associated protein 2) [K03875]
- 136990331: E3 ubiquitin-protein ligase Siah1-like [K04506; EC 2.3.2.27]
- 136970121: ubiquitin-conjugating enzyme E2 L3 [K04552; EC 2.3.2.23]
- 136973289: ubiquitin-conjugating enzyme E2 J2 [K04554; EC 2.3.2.23]
- Ubc7 (136972955): ubiquitin-conjugating enzyme E2 G2 [K04555; EC 2.3.2.23]
- park (136968623): parkin [K04556; EC 2.3.2.31]
- Smurf (136972675): E3 ubiquitin ligase SMURF1/2 [K04678; EC 2.3.2.26]
- Cbl (136984748): E3 ubiquitin-protein ligase CBL [K04707; EC 2.3.2.27]
- Su(dx) (136990305): NEDD4-like E3 ubiquitin-protein ligase WWP1 [K05633; EC 2.3.2.26]
- 136972350: E3 ubiquitin-protein ligase Mdm2 [K06643; EC 2.3.2.27]
- vih (136978918): ubiquitin-conjugating enzyme E2 C [K06688; EC 2.3.2.23]
- eff (136970122): ubiquitin-conjugating enzyme E2 D [K06689; EC 2.3.2.23]
- 136975916: ubiquitin-conjugating enzyme E2 D [K06689; EC 2.3.2.23]
- STUB1 (136983755): STIP1 homology and U-box containing protein 1 [K09561; EC 2.3.2.27]
- 136980826: E3 ubiquitin-protein ligase RFWD2 [K10143; EC 2.3.2.27]
- 136974251: F-box and WD-40 domain protein 7 [K10260]
- 136973728: F-box and WD-40 domain protein 8 [K10264]
- Keap1 (136977128): kelch-like protein 19 [K10456]
- 136969913: DNA excision repair protein ERCC-8 [K10570]
- abo (136990706): de-etiolated-1 [K10571]
- Ube2g1 (136973303): ubiquitin-conjugating enzyme E2 G1 [K10575; EC 2.3.2.23]
- 136986094: ubiquitin-conjugating enzyme E2 H [K10576; EC 2.3.2.23]
- lwr (136983756): ubiquitin-conjugating enzyme E2 I [K10577]
- 136968920: ubiquitin-conjugating enzyme E2 J1 [K10578; EC 2.3.2.23]
- 136977997: ubiquitin-conjugating enzyme E2 M [K10579; EC 2.3.2.34]
- 136975794: ubiquitin-conjugating enzyme E2 N [K10580; EC 2.3.2.23]
- 136972931: ubiquitin-conjugating enzyme E2 O [K10581; EC 2.3.2.24]
- 136983768: ubiquitin-conjugating enzyme E2 S [K10583; EC 2.3.2.23]
- 136972630: ubiquitin-conjugating enzyme E2 Z [K10585; EC 2.3.2.23]
- Ube3a (136985685): ubiquitin-protein ligase E3 A [K10587; EC 2.3.2.26]
- 136984375: ubiquitin-protein ligase E3 B [K10588; EC 2.3.2.26]
- 136984034: ubiquitin-protein ligase E3 C [K10589; EC 2.3.2.26]
- ctrip (136983230): E3 ubiquitin-protein ligase TRIP12 [K10590; EC 2.3.2.26]
- Nedd4 (136986771): E3 ubiquitin-protein ligase NEDD4 [K10591; EC 2.3.2.26]
- HUWE1 (136986555): E3 ubiquitin-protein ligase HUWE1 [K10592; EC 2.3.2.26]
- hyd (136988186): E3 ubiquitin-protein ligase EDD1 [K10593; EC 2.3.2.26]
- HERC2 (136982278): E3 ubiquitin-protein ligase HERC2 [K10595; EC 2.3.2.26]
- Ube4A (136981013): ubiquitin conjugation factor E4 A [K10596; EC 2.3.2.27]
- Ube4B (136977052): ubiquitin conjugation factor E4 B [K10597; EC 2.3.2.27]
- 136969305: peptidyl-prolyl cis-trans isomerase-like 2 [K10598; EC 5.2.1.8]
- Prp19 (136983864): pre-mRNA-processing factor 19 [K10599; EC 2.3.2.27]
- 136979405: U-box domain-containing protein 5 [K10600; EC 2.3.2.27]
- sip3 (136969527): E3 ubiquitin-protein ligase synoviolin [K10601; EC 2.3.2.27]
- Fancl (136969623): E3 ubiquitin-protein ligase FANCL [K10606; EC 2.3.2.27]
- 136970542: tripartite motif-containing protein 37 [K10608; EC 2.3.2.27]
- Cul4 (136983260): cullin 4 [K10609]
- pic (136977201): DNA damage-binding protein 1 [K10610]
- Roc2 (136983227): RING-box protein 2 [K10611]
- Cul5 (136974804): cullin 5 [K10612]
- Herc4 (136981045): E3 ubiquitin-protein ligase HERC4 [K10615; EC 2.3.2.26]
- Aos1 (136975982): ubiquitin-like 1-activating enzyme E1 A [K10684; EC 6.2.1.45]
- Uba2 (136975418): ubiquitin-like 1-activating enzyme E1 B [K10685; EC 6.2.1.45]
- Uba3 (136974021): NEDD8-activating enzyme E1 [K10686; EC 6.2.1.64]
- 136970555: ubiquitin-conjugating enzyme E2 W [K10688; EC 2.3.2.23, 2.3.2.25]
- 136970299: ubiquitin-activating enzyme E1-like protein 2 [K10699; EC 6.2.1.45]
- 136981430: anaphase-promoting complex subunit 13 [K12456]
- 136975017: baculoviral IAP repeat-containing protein 2/3 [K16060]
- Su(var)2-10 (136983794): E3 SUMO-protein ligase PIAS2 [K16063; EC 2.3.2.-]
- Ubc2 (136974540): ubiquitin-conjugating enzyme E2 E [K20217; EC 2.3.2.23]
- 136987517: anaphase-promoting complex subunit 15 [K25228]

This pathway is Ubiquitin mediated proteolysis - Centruroides vittatus (striped bark scorpion).
KEGG pathway cvs04120
Class: Genetic Information Processing > Folding, sorting and degradation
